MapMan bin: Carbohydrate metabolism > fermentation > acetic acid biosynthesis > pyruvate decarboxylase (PDC)
Species: Lotus japonicus
Database: MapMan bin assignment (MapMan store resource 543)
Identifier: 3.11.1.1
Parent bin: Carbohydrate metabolism > fermentation > acetic acid biosynthesis

Genes assigned to this bin (3):
- lotjagi3g1v0195000
- lotjagi6g1v0324800
- lotjagi1g1v0443800
